1805478.3 (emmamglass/ProbioticsAndWomensHealth): Vitamin B6 metabolism
Organism: Olsenella timonensis
8 reactions and 6 genes.
The model file names no subsystems; reactions are grouped by the subsystem or pathway that their identifiers have in BiGG, VMH, KEGG or MetaCyc, so a group may be only a fragment of its pathway.
Gene identifiers with a prefix, such as dol:Dole_0633, appear to be sequence matches in KEGG and can belong to other species.

1. NAD-dependent threonine 4-phosphate dehydrogenase, EC 1.1.1.262
   4-(Phosphonooxy)-threonine + NAD <=> 2-Amino-3-oxo-4-phosphonooxybutyrate + NADH + H+  (cytosol)
   Genes: dol:Dole_0633 or rhj:HZY79_12550

2. rxn05116
   H+ + 2-Amino-3-oxo-4-phosphonooxybutyrate => 3-Amino-2-oxopropyl phosphate + CO2  (cytosol)
   Genes: dol:Dole_0633 or rhj:HZY79_12550

3. O-Phospho-4-hydroxy-L-threonine:2-oxoglutarate aminotransferase, EC 2.6.1.52
   4-(Phosphonooxy)-threonine + 2-Oxoglutarate <=> 2-Oxo-3-hydroxy-4-phosphobutanoate + L-Glutamate  (cytosol)
   Genes: olo:ADJ70_03200

4. PYRIDOXINE-4-DEHYDROGENASE-RXN, EC 1.1.1.65
   Pyridoxol + NADP <=> Pyridoxal + NADPH + H+  (cytosol)
   Genes: rle:RL3415

5. Rxnbwi-11.D, EC 2.7.1.35
   ATP + Pyridoxal <=> Pyridoxal phosphate + ADP + H+  (cytosol)
   Genes: pcat:Pcatena_00240

6. O-Phospho-4-hydroxy-L-threonine phospho-lyase (adding water), EC 4.2.3.1
   H2O + 4-(Phosphonooxy)-threonine => 4-Hydroxy-L-threonine + Phosphate  (cytosol)
   Genes: ols:Olsu_0761

7. 2.7.1.35 (Plastidal), EC 2.7.1.-
   ATP + Pyridoxol <=> Pyridoxine phosphate + ADP + H+  (cytosol)
   Genes: pcat:Pcatena_00240

8. 2.7.1.35 (Plastidal)
   PM + ATP <=> Pyridoxamine phosphate + ADP + H+  (cytosol)
   Genes: pcat:Pcatena_00240

Genes: dol:Dole_0633, rhj:HZY79_12550, olo:ADJ70_03200, rle:RL3415, ols:Olsu_0761, pcat:Pcatena_00240